Other types of O-glycan biosynthesis - Microbacterium invictum
KEGG pathway minv00514
Organism: Microbacterium invictum (Prokaryotes > Bacteria > Actinomycetota > Microbacterium)
Derived from the reference map by orthology, which does not show that the pathway is active here.
Class: Metabolism > Glycan biosynthesis and metabolism

Reactions
* Dolichyl phosphate D-mannose + [Protein]-L-serine <=> Dolichyl phosphate + G13027 (R07620, EC 2.4.1.109). Catalysed by dolichyl-phosphate-mannose-protein mannosyltransferase: T9R20_06945.
